Methionine Metabolism in Morganella psychrotolerans GCSL P101
Subsystem of EMBL GEMs Morganella psychrotolerans GCSL P101, a genome-scale metabolic model of Morganella psychrotolerans GCSL P101. It holds 19 reactions and 17 genes.
The model file names no subsystems; reactions are grouped by the subsystem or pathway that their identifiers have in BiGG, VMH, KEGG or MetaCyc, so a group may be only a fragment of its pathway.

reaction | equation | compartment | EC | gene rule | PMID
Adenosylhomocysteinase | S-Adenosyl-L-homocysteine + H2O ⇌ Adenosine + L-Homocysteine | cytosol | 3.3.1.1 | ABD043_RS04850 [WP_067362467_1] | -
Methionine synthase | 5-Methyltetrahydrofolate + L-Homocysteine → H+ + L-Methionine + 5,6,7,8-Tetrahydrofolate | cytosol | 2.1.1.13 | metE [WP_067365210_1] or metH [WP_067365287_1] | -
Methionine adenosyltransferase | ATP + H2O + L-Methionine → S-Adenosyl-L-methionine + Phosphate + Diphosphate | cytosol | 2.5.1.6 | metK [WP_067360397_1] | -
Methionine g lyase | H2O + L-Methionine → 2-Oxobutanoate + Ammonium + Methanethiol | cytosol | 4.4.1.11 | ABD043_RS11010 [WP_067366452_1] | -
Methionine oxidation 2 (spontaneous) | Hydrogen peroxide + L-Methionine → H2O + L-methionine-R-sulfoxide | cytosol | - | none (spontaneous) | -
L-methionine-R-sulfoxide reductase | L-methionine-R-sulfoxide + Reduced thioredoxin → H2O + L-Methionine + Oxidized thioredoxin | cytosol | 1.8.4.14 | (msrB [WP_067362912_1] and trxA [WP_067365408_1]) or (msrB [WP_067362912_1] and WP_082970798.1) | -
METS | 5-Methyltetrahydrofolate + L-Homocysteine → L-Methionine + 5,6,7,8-Tetrahydrofolate | cytosol | 2.1.1.13 | metE [WP_067365210_1] or metH [WP_067365287_1] | -
S-adenosylhomocysteine nucleosidase | S-Adenosyl-L-homocysteine + H2O → Adenine + S-Ribosyl-L-homocysteine | cytosol | 3.2.2.9 | mtnN [WP_067368333_1] | -
S-ribosylhomocysteine cleavage enzyme | S-Ribosyl-L-homocysteine → 4,5-dihydroxy-2,3-pentanedione + L-Homocysteine | cytosol | 4.4.1.21 | luxS [WP_067367418_1] | -
4,5-dihydroxy-2,3-pentanedione cyclization (spontaneous) | 4,5-dihydroxy-2,3-pentanedione → H2O + 4-hydroxy-5-methyl-3(2H)-furanone | cytosol | - | none (spontaneous) | -
Homoserine O trans acetylase | Acetyl-CoA + L-Homoserine ⇌ CoA + O Acetyl L homoserine | cytosol | 2.3.1.31 | - | -
O acetylhomoserine  thiol  lyase | Hydrogen sulfide + O Acetyl L homoserine → Acetate + H+ + L-Homocysteine | cytosol | 2.5.1.49 | ABD043_RS10980 [WP_067366443_1] | -
Homoserine O-succinyltransferase | L-Homoserine + Succinyl-CoA → CoA + O-Succinyl-L-homoserine | cytosol | 2.3.1.46 | - | -
O-succinylhomoserine lyase (L-cysteine) | L-Cysteine + O-Succinyl-L-homoserine → L-Cystathionine + H+ + Succinate | cytosol | 2.5.1.48 | ABD043_RS18865 [WP_067365715_1] or WP_067368545.1 or metB [WP_067369253_1] | -
Cystathionine g lyase | L-Cystathionine + H2O → 2-Oxobutanoate + L-Cysteine + Ammonium | cytosol | 4.4.1.1 | ABD043_RS18865 [WP_067365715_1] or WP_067368545.1 | -
Cystathionine b-lyase | L-Cystathionine + H2O → L-Homocysteine + Ammonium + Pyruvate | cytosol | 4.4.1.8 | metC [WP_067362302_1] or ABD043_RS04820 [WP_067362479_1] or ABD043_RS18865 [WP_067365715_1] | -
O-succinylhomoserine lyase (H2S) | Hydrogen sulfide + O-Succinyl-L-homoserine → H+ + L-Homocysteine + Succinate | cytosol | 2.5.1.48 | ABD043_RS18865 [WP_067365715_1] or WP_067368545.1 | -
O succinylhomoserine lyase  elimination   reversible | H2O + O-Succinyl-L-homoserine → 2-Oxobutanoate + H+ + Ammonium + Succinate | cytosol | 4.2.99.9 | ABD043_RS18865 [WP_067365715_1] or WP_067368545.1 | -
L-methionine-S-oxide reductase | L-Methionine Sulfoxide + Reduced thioredoxin → H2O + L-Methionine + Oxidized thioredoxin | cytosol | 1.8.4.14 | (trxA [WP_067365408_1] and msrA [WP_067365992_1]) or (msrA [WP_067365992_1] and WP_082970798.1) | -